D-alanine biosynthesis in Salinicola corii

Class: Amino-acid biosynthesis. Proteins placed by automatic annotation (unreviewed entries).

Sub-pathway: D-alanine from L-alanine
Step 1 of 1: alanine racemase (EC 5.1.1.1). Genes: alr (F0A16_13610, A0A640WCL2)
  L-alanine = D-alanine [RHEA:20249]
